Organism: Desulfosarcina ovata subsp. ovata. Proteins placed by automatic annotation (unreviewed entries).

Sub-pathway: 3-deoxy-D-manno-octulosonate from D-ribulose 5-phosphate
Step 2 of 3: 3-deoxy-8-phosphooctulonate synthase (EC 2.5.1.55). Genes: kdsA (DSCOOX_01210, A0A5K8A3C1)
  D-arabinose 5-phosphate + phosphoenolpyruvate + H2O = 3-deoxy-alpha-D-manno-2-octulosonate-8-phosphate + phosphate [RHEA:14053]

Pathway: 3-deoxy-D-manno-octulosonate biosynthesis (carbohydrate biosynthesis) in Desulfosarcina ovata subsp. ovata.
